# Acylcarnitine 6-Methylicosanoylcarnitine (SMP0123715, PW125171)

Organism: Homo sapiens
Category: Metabolite Pathway / Metabolic

## Summary
6-Methylicosanoylcarnitine is an acylcarnitine. The general role of acylcarnitines is to transport acyl-groups, organic acids and fatty acids, from the cytoplasm into the mitochondria so that they can be broken down to produce energy. As part of this process, 6-methylicosanoic acid is first transported into the cell via the long-chain fatty acid transport protein 1 (FATP1). Once inside the cell it undergoes a reaction to form an acyl-CoA derivative called 6-methylicosanoyl-CoA. This reaction is facilitated by the long-chain fatty-acid CoA ligase 1 protein, which adds a CoA moiety to appropriate acyl groups. Many acyl-CoA groups will then further react with other zwitterionic compounds such as carnitine (to form acylcarnitines) and amino acids (to form acyl amides). The carnitine needed to form acylcarnitines inside the cell is transported into the cell by the organic cation/carnitine transporter 2. In forming an acylcarnitine derivative, 6-methylicosanoyl-CoA reacts with L-carnitine to form 6-methylicosanoylcarnitine. This reaction is catalyzed by carnitine O-palmitoyltransferase. This enzyme resides in the mitochondrial outer membrane. While this reaction takes place, the 6-methylicosanoylcarnitine is moved into the mitochondrial intermembrane space. Following the reaction, the newly synthesized acylcarnitine is transported into the mitochondrial matrix by a mitochondrial carnitine/acylcarnitine carrier protein found in the mitochondrial inner membrane. Once in the matrix, 6-methylicosanoylcarnitine can react with the carnitine O-palmitoyltransferase 2 enzyme found in the mitochondrial inner membrane to once again form 6-methylicosanoyl-CoA and L-carnitine. 6-Methylicosanoyl-CoA then enters into the mitochondrial beta-oxidation pathway to form aceytl-CoA. Acetyl-CoA can go on to enter the TCA cycle, or it can react with L-carnitine to form L-acetylcarnitine in a reaction catalyzed by Carnitine O-acetyltransferase. This reaction can occur in both directions, and L-acetylcarnitine and CoA can react to form acetyl-CoA and L-carnitine in certain circumstances. Finally, acetyl-CoA in the cytosol can be catalyzed by acetyl-CoA carboxylase 1 to form malonyl-CoA, which inhibits the action of carnitine O-palmitoyltransferase 1, thereby preventing 6-methylicosanoylcarnitine from forming and thereby preventing it from being transported into the mitochondria.

## Proteins
Carnitine O-palmitoyltransferase 1, liver isoform (CPT1A, P50416); Long-chain fatty acid transport protein 1 (SLC27A1, Q6PCB7); Mitochondrial carnitine/acylcarnitine carrier protein (SLC25A20, O43772); Long-chain-fatty-acid--CoA ligase 1 (ACSL1, P33121); Acetyl-CoA carboxylase 1 (ACACA, Q13085); Malonyl-CoA decarboxylase, mitochondrial (MLYCD, O95822); Carnitine O-palmitoyltransferase 2, mitochondrial (CPT2, P23786); Carnitine O-acetyltransferase (CRAT, P43155); Transporter

## Genes in the diagram
SLC22A5

## Compounds and other labels in the diagram
Acetyl-CoA; Adenosine monophosphate; Adenosine triphosphate; Biotin; Carbon dioxide; Coenzyme A; Fatty Acids; L-Acetylcarnitine; L-Carnitine; Magnesium; Malonyl-CoA; Manganese; Pyrophosphate

## Reactions among these elements
1. Malonyl-CoA => Acetyl-CoA + Carbon dioxide; enzyme: Malonyl-CoA decarboxylase, mitochondrial (MLYCD)
2. Acetyl-CoA + L-Carnitine <=> L-Acetylcarnitine + Coenzyme A; enzyme: Carnitine O-acetyltransferase (CRAT)
3. L-Acetylcarnitine + L-Carnitine => Acetyl-CoA + Coenzyme A; enzyme: Carnitine O-acetyltransferase (CRAT)
4. Acetyl-CoA => Malonyl-CoA; enzyme: Acetyl-CoA carboxylase 1 (ACACA)

## References
PMID 1607358, PMID 8584017, PMID 14702039, PMID 12189492, PMID 7892212